Organism: Rhodospira trueperi. Proteins placed by automatic annotation (unreviewed entries).

Sub-pathway: L-valine from pyruvate
Step 1 of 4: acetolactate synthase (EC 2.2.1.6). Genes: SAMN05421720_10756 (A0A1G7D6L7), SAMN05421720_10757 (A0A1G7D8U5)
  2 pyruvate + H(+) = (2S)-2-acetolactate + CO2 [RHEA:25249]
Step 2 of 4: ketol-acid reductoisomerase (NADP(+)) (EC 1.1.1.86); ketol-acid reductoisomerase [NAD(P)(+)] (EC 1.1.1.383). Genes: ilvC (SAMN05421720_10758, A0A1G7D6N6)
  (2R)-2,3-dihydroxy-3-methylbutanoate + NADP(+) = (2S)-2-acetolactate + NADPH + H(+) [RHEA:22068]
  (2R,3R)-2,3-dihydroxy-3-methylpentanoate + NADP(+) = (S)-2-ethyl-2-hydroxy-3-oxobutanoate + NADPH + H(+) [RHEA:13493]
Step 3 of 4: dihydroxy-acid dehydratase (EC 4.2.1.9). Genes: ilvD (SAMN05421720_11932, A0A1G7HB97)
  (2R,3R)-2,3-dihydroxy-3-methylpentanoate = (S)-3-methyl-2-oxopentanoate + H2O [RHEA:27694]
  (2R)-2,3-dihydroxy-3-methylbutanoate = 3-methyl-2-oxobutanoate + H2O [RHEA:24809]
Step 4 of 4: branched-chain-amino-acid transaminase (EC 2.6.1.42). Genes: ilvE (SAMN05421720_101414, A0A1G6XBM1)
  L-valine + 2-oxoglutarate = 3-methyl-2-oxobutanoate + L-glutamate [RHEA:24813]
  L-isoleucine + 2-oxoglutarate = (S)-3-methyl-2-oxopentanoate + L-glutamate [RHEA:24801]
  L-leucine + 2-oxoglutarate = 4-methyl-2-oxopentanoate + L-glutamate [RHEA:18321]

Pathway: L-valine biosynthesis (amino-acid biosynthesis) in Rhodospira trueperi.
